Complex: Predicted complex CBLL1-CBLL2-METTL14-METTL3 and others
Organism: Homo sapiens
Complex Portal accession: CPX-19874

Components:
1. WTAP (Pre-mRNA-splicing regulator WTAP, UniProt Q15007)
2. ZC3H13 (Zinc finger CCCH domain-containing protein 13, UniProt Q5T200)
3. VIRMA (Protein virilizer homolog, UniProt Q69YN4)
4. CBLL1 (E3 ubiquitin-protein ligase Hakai, UniProt Q75N03)
5. METTL3 (N(6)-adenosine-methyltransferase catalytic subunit METTL3, UniProt Q86U44)
6. CBLL2 (E3 ubiquitin-protein ligase CBLL2, UniProt Q8N7E2)
7. METTL14 (N(6)-adenosine-methyltransferase non-catalytic subunit METTL14, UniProt Q9HCE5)

hu.MAP: huMAP3_10401.1
Evidence: machine learning method evidence used in automatic assertion (ECO:0008004)